L-alanine degradation via transaminase pathway in Pyronema omphalodes CBS 100304

Class: Amino-acid degradation. Proteins placed by automatic annotation (unreviewed entries).

Other members. Genes: PCON_06733 (U4KYT6)
